Oxidative phosphorylation in Chlamydomonas incerta

Class: Energy metabolism. Proteins placed by automatic annotation (unreviewed entries).

Member: cytochrome-c oxidase (EC 7.1.1.9). Genes: cox1 (A0SGM3)
  4 Fe(II)-[cytochrome c] + O2 + 8 H(+)(in) = 4 Fe(III)-[cytochrome c] + 2 H2O + 4 H(+)(out) [RHEA:11436]
